Organism: Achromobacter animicus. Proteins placed by automatic annotation (unreviewed entries).

Sub-pathway: malonyl-CoA from acetyl-CoA
Step 1 of 1: biotin carboxylase (EC 6.3.4.14). Genes: accC (LMG26690_05471, A0A6S7AQC2)
  N(6)-biotinyl-L-lysyl-[protein] + hydrogencarbonate + ATP = N(6)-carboxybiotinyl-L-lysyl-[protein] + ADP + phosphate + H(+) [RHEA:13501]
Step 1 of 1: acetyl-CoA carboxytransferase (EC 2.1.3.15). Genes: accD (LMG26690_02020, A0A6S6ZQ15), accA (LMG26690_03463, A0A6S7AA42)
  N(6)-carboxybiotinyl-L-lysyl-[protein] + acetyl-CoA = N(6)-biotinyl-L-lysyl-[protein] + malonyl-CoA [RHEA:54728]

Pathway: malonyl-CoA biosynthesis (lipid metabolism) in Achromobacter animicus.
